Glycine, serine and threonine metabolism in Drosophila ananassae
Subsystem of Path2Models BMID000000140618, a genome-scale metabolic model of Drosophila ananassae. It holds 36 reactions and 28 genes.
The model assigns no subsystems; reactions are grouped by the KEGG pathway of their KEGG reaction, so a group may be only a fragment of its pathway. Arrows are two-way because the pipeline did not curate directions.

1. L-serine hydro-lyase (adding homocysteine; L-cystathionine-forming), EC 4.2.1.22
   H2O + L-cystathionine dizwitterion ⇌ homocysteine zwitterion + L-serine  (intracellular)
   Genes: LOC6504383

2. Trimethylaminoacetate:L-homosysteine S-methyltransferase, EC 2.1.1.5
   homocysteine zwitterion + betaine ⇌ N,N-dimethylglycine zwitterion + L-methionine zwitterion  (intracellular)
   Genes: LOC6497469

3. L-Serine:glyoxylate aminotransferase, EC 2.6.1.45
   L-serine + glyoxylate ⇌ glycine + 3-hydroxypyruvate  (intracellular)
   Genes: Agxt

4. L-Allothreonine acetaldehyde-lyase, EC 4.1.2.48, 4.1.2.49, 4.1.2.5
   glycine + acetaldehyde ⇌ L-allothreonine zwitterion  (intracellular)
   Genes: LOC6501522

5. sarcosine:electron-transfer flavoprotein oxidoreductase (demethylating), EC 1.5.8.3
   H2O + Electron-transferring flavoprotein + sarcosine ⇌ a reduced electron-transfer flavoprotein + glycine + formaldehyde  (intracellular)
   Genes: Sardh

6. sarcosine:oxygen oxidoreductase (demethylating), EC 1.5.3.1
   H2O + sarcosine + dioxygen ⇌ hydrogen peroxide + glycine + formaldehyde  (intracellular)
   Genes: Sardh

7. 5,10-Methylenetetrahydrofolate:glycine hydroxymethyltransferase, EC 2.1.2.1
   (6R)-5,10-methylenetetrahydrofolate + H2O + glycine ⇌ L-serine + (6S)-5,6,7,8-tetrahydrofolate  (intracellular)
   Genes: Shmt or LOC6498623

8. L-Serine:pyruvate aminotransferase, EC 2.6.1.51
   pyruvate + L-serine ⇌ L-alanine zwitterion + 3-hydroxypyruvate  (intracellular)
   Genes: Agxt

9. D-Glycerate:NAD+ 2-oxidoreductase, EC 1.1.1.26, 1.1.1.29, 1.1.1.79, 1.1.1.81
   H(+) + NADH(2-) + 3-hydroxypyruvate ⇌ D-glycerate + NAD(+)  (intracellular)
   Genes: LOC6499141

10. ATP:(R)-glycerate 3-phosphotransferase, EC 2.7.1.31
   H(+) + 3-phospho-D-glycerate + ADP ⇌ D-glycerate + ATP  (intracellular)
   Genes: LOC6503285

11. D-Glycerate:NADP+ 2-oxidoreductase, EC 1.1.1.79, 1.1.1.81, 1.1.1.92
   H(+) + 3-hydroxypyruvate + NADPH ⇌ D-glycerate + NADP(+)  (intracellular)
   Genes: LOC6499141

12. p-Cumic alcohol:NADP+ oxidoreductase, EC 1.2.1.8
   H2O + betaine aldehyde + NADP(+) ⇌ 2 H(+) + betaine + NADPH  (intracellular)
   Genes: Aldh7A1

13. p-cumic alcohol:NAD+ oxidoreductase, EC 1.2.1.3, 1.2.1.8
   H2O + betaine aldehyde + NAD(+) ⇌ 2 H(+) + NADH(2-) + betaine  (intracellular)
   Genes: Aldh7A1

14. 3-Phospho-D-glycerate:NAD+ 2-oxidoreductase, EC 1.1.1.95
   H(+) + NADH(2-) + 3-phospho-hydroxypyruvate ⇌ 3-phospho-D-glycerate + NAD(+)  (intracellular)
   Genes: LOC6497943

15. 2-Phospho-D-glycerate 2,3-phosphomutase, EC 5.4.2.1, 5.4.2.4
   3-phospho-D-glycerate ⇌ 2-phospho-D-glycerate  (intracellular)
   Genes: LOC6500519 or LOC6505934

16. L-threonine:NAD+ oxidoreductase, EC 1.1.1.103
   2 H(+) + NADH(2-) + L-2-amino-3-oxobutanoate ⇌ L-threonine zwitterion + NAD(+)  (intracellular)
   Genes: Tdh

17. dihydrolipoylprotein:NAD+ oxidoreductase, EC 1.8.1.4
   H(+) + NADH(2-) + lipoylprotein ⇌ dihydrolipoylprotein + NAD(+)  (intracellular)
   Genes: LOC6507206

18. S-aminomethyldihydrolipoylprotein:(6S)-tetrahydrofolate aminomethyltransferase (ammonia-forming), EC 2.1.2.10
   NH4(+) + dihydrolipoylprotein + (6R)-5,10-methylenetetrahydrofolate ⇌ (6S)-5,6,7,8-tetrahydrofolate + S(8)-aminomethyldihydrolipoylprotein  (intracellular)
   Genes: LOC6498623 or Shmt

19. glycine:lipoylprotein oxidoreductase (decarboxylating and acceptor-aminomethylating), EC 1.4.4.2
   CO(2) + S(8)-aminomethyldihydrolipoylprotein ⇌ glycine + lipoylprotein  (intracellular)
   Genes: LOC6500242

20. L-threonine acetaldehyde-lyase (glycine-forming), EC 4.1.2.48, 4.1.2.5
   glycine + acetaldehyde ⇌ L-threonine zwitterion  (intracellular)
   Genes: LOC6501522

21. L-threonine ammonia-lyase (2-oxobutanoate-forming), EC 4.3.1.19
   NH4(+) + 2-oxobutanoate ⇌ L-threonine zwitterion  (intracellular)
   Genes: LOC6499995

22. glycine:oxygen oxidoreductase (deaminating), EC 1.4.3.19, 1.4.3.3
   H2O + glycine + dioxygen ⇌ NH4(+) + hydrogen peroxide + glyoxylate  (intracellular)
   Genes: Daao2 or Agxt or LOC6506089

23. Glycine:2-oxoglutarate aminotransferase, EC 2.6.1.4, 2.6.1.44
   2-oxoglutarate + glycine ⇌ glyoxylate + L-glutamate  (intracellular)
   Genes: Agxt or LOC6506089 or Daao2

24. 3-Phosphoserine:2-oxoglutarate aminotransferase, EC 2.6.1.52
   2-oxoglutarate + O-phospho-L-serine ⇌ 3-phospho-hydroxypyruvate + L-glutamate  (intracellular)
   Genes: LOC6499401

25. Glycine:ferricytochrome-c oxidoreductase (deaminating), EC 1.4.2.1
   H2O + 2 ferricytochrome c + glycine ⇌ 2 H(+) + NH4(+) + 2 ferrocytochrome c + glyoxylate  (intracellular)
   Genes: Daao2 or Agxt or LOC6506089

26. L-cystathionine cysteine-lyase (deaminating; 2-oxobutanoate-forming), EC 4.4.1.1
   H2O + L-cystathionine dizwitterion ⇌ NH4(+) + 2-oxobutanoate + L-cysteine zwitterion  (intracellular)
   Genes: Cth

27. L-serine hydro-lyase (adding hydrogen sulfide, L-cysteine-forming), EC 4.2.1.22, 4.4.1.1
   H2O + L-cysteine zwitterion ⇌ H(+) + L-serine + hydrogen sulfide  (intracellular)
   Genes: LOC6504383

28. O-phospho-L-serine phosphohydrolase, EC 3.1.3.2, 3.1.3.26, 3.1.3.3, 3.1.3.8
   H2O + O-phospho-L-serine ⇌ L-serine + phosphate  (intracellular)
   Genes: aay

29. L-serine ammonia-lyase, EC 4.2.1.13, 4.3.1.15, 4.3.1.17, 4.3.1.19
   NH4(+) + pyruvate ⇌ L-serine  (intracellular)
   Genes: LOC6499995

30. aminoacetone:oxygen oxidoreductase(deaminating), EC 1.4.3.21, 1.4.3.4
   NH4(+) + hydrogen peroxide + methylglyoxal ⇌ ammonioacetone + H2O + dioxygen  (intracellular)
   Genes: shps

31. Acetyl-CoA:glycine C-acetyltransferase, EC 2.3.1.29, 2.3.1.37
   H(+) + CoA + L-2-amino-3-oxobutanoate ⇌ acetyl-CoA(4-) + glycine  (intracellular)
   Genes: Gcat

32. succinyl-CoA:glycine C-succinyltransferase (decarboxylating), EC 2.3.1.37
   H(+) + glycine + succinyl-CoA(5-) ⇌ CoA + CO(2) + 5-aminolevulinate  (intracellular)
   Genes: Alas

33. S-Adenosyl-L-methionine:glycine N-methyltransferase, EC 2.1.1.156, 2.1.1.162, 2.1.1.20
   H(+) + S-adenosyl-L-homocysteine + sarcosine ⇌ S-adenosyl-L-methionine + glycine  (intracellular)
   Genes: LOC6499903

34. R08557, EC 1.1.1.-, 1.1.1.1, 1.1.99.1
   H(+) + NADH(2-) + betaine aldehyde ⇌ NAD(+) + choline  (intracellular)
   Genes: Gld or LOC6502190

35. choline:acceptor 1-oxidoreductase, EC 1.1.99.1
   choline + an oxidized electron acceptor ⇌ AH2 + betaine aldehyde  (intracellular)
   Genes: Gld or LOC6502190

36. R08558, EC 1.1.1.-, 1.1.1.1
   H(+) + betaine aldehyde + NADPH ⇌ NADP(+) + choline  (intracellular)
   Genes: Gld or LOC6502190

Genes: LOC6500519, LOC6505934, Gld, LOC6502190, Aldh7A1, LOC6503285, Agxt, LOC6497943, LOC6504383, Cth, LOC6501522, LOC6499401, Sardh, aay, Shmt, LOC6498623, LOC6499995, Daao2, LOC6506089, Tdh, Gcat, LOC6500242, Alas, shps, LOC6499141, LOC6507206, LOC6499903, LOC6497469